One subsystem of EMBL GEMs Rhizobium etli CFN 42, a genome-scale metabolic model of Rhizobium etli CFN 42: 5 reactions and 2 genes.
The model file names no subsystems; reactions are grouped by the subsystem or pathway that their identifiers have in BiGG, VMH, KEGG or MetaCyc, so a group may be only a fragment of its pathway.

reaction | equation | compartment | EC | gene rule | PMID
Benzoylsuccinyl-CoA thiolase | CoA + 4 H+ + O-Succinylbenzoyl-CoA <=> Succinyl-CoA + Benzoyl-CoA | cytosol | - | - | -
Succinyl:benzoate CoA transferase | 4 H+ + Succinyl-CoA + Benzoate <=> Succinate + Benzoyl-CoA | cytosol | - | - | -
Benzyl alcohol dehydrogenase | NAD+ + Benzyl alcohol <=> H+ + NADH + Benzaldehyde | cytosol | 1.1.1.90 | WP_004671520.1 | -
Benzaldehyde dehydrogenase | H2O + NAD+ + Benzaldehyde => 2 H+ + NADH + Benzoate | cytosol | 1.2.1.29 | WP_011426130.1 | -
VNDH 2 | H2O + NAD+ + 4-Hydroxybenzaldehyde => 4-Hydroxybenzoate + 2 H+ + NADH | cytosol | 1.2.1.64 | WP_011426130.1 | -

Subsystem: Aromatic Compound degradation